Organism: Shimwellia blattae DSM 4481 = NBRC 105725. Proteins placed by automatic annotation (unreviewed entries).

Sub-pathway: phosphatidate from CDP-diacylglycerol
Step 1 of 1: CDP-diacylglycerol diphosphatase (EC 3.6.1.26). Genes: cdh (EBL_c38740, I2BEE8)
  a CDP-1,2-diacyl-sn-glycerol + H2O = a 1,2-diacyl-sn-glycero-3-phosphate + CMP + 2 H(+) [RHEA:15221]

Pathway: CDP-diacylglycerol degradation (phospholipid metabolism) in Shimwellia blattae DSM 4481 = NBRC 105725.
